# Lipid metabolism > glycerolipid biosynthesis > phosphatidylethanolamine > extramitochondrial phosphatidylserine decarboxylation pathway

Organism: Chenopodium quinoa
Source: MapMan bin assignment (PLAZA 5.0)

Lipid metabolism > glycerolipid biosynthesis > phosphatidylethanolamine > extramitochondrial phosphatidylserine decarboxylation pathway > phosphatidylserine decarboxylase (2):
LOC110681797, AUR62004784

Identifier: 5.2.4.2
Parent bin: Lipid metabolism > glycerolipid biosynthesis > phosphatidylethanolamine
Child terms with annotated genes: Lipid metabolism > glycerolipid biosynthesis > phosphatidylethanolamine > extramitochondrial phosphatidylserine decarboxylation pathway > phosphatidylserine decarboxylase (2)
